NPEPPS: predicted functional interactions
Reactome functional interaction network. Organism: Homo sapiens.

NPEPPS has a predicted functional interaction (classifier score) with ACAA2 (0.88), CNDP2 (0.89), METAP2 (0.91), ZRANB1 (0.88).